Organism: Phytoactinopolyspora mesophila. Proteins placed by automatic annotation (unreviewed entries).

Member: glucuronate isomerase (EC 5.3.1.12). Genes: uxaC (F7O44_13755, A0A7K3M498)
  D-glucuronate = D-fructuronate [RHEA:13049]
  aldehydo-D-galacturonate = keto-D-tagaturonate [RHEA:27702]

Pathway: pentose and glucuronate interconversion (carbohydrate metabolism) in Phytoactinopolyspora mesophila.
